L-methionine biosynthesis via salvage pathway in Nicoletella semolina

Class: Amino-acid biosynthesis. Proteins placed by automatic annotation (unreviewed entries).

Sub-pathway: S-methyl-5-thio-alpha-D-ribose 1-phosphate from S-methyl-5'-thioadenosine (hydrolase route)
Step 1 of 2: adenosylhomocysteine nucleosidase (EC 3.2.2.9); methylthioadenosine nucleosidase (EC 3.2.2.16). Genes: mtnN (EV693_11062, A0A4R2N6Z0)
  S-methyl-5'-thioadenosine + H2O = 5-(methylsulfanyl)-D-ribose + adenine [RHEA:13617]
  S-adenosyl-L-homocysteine + H2O = S-(5-deoxy-D-ribos-5-yl)-L-homocysteine + adenine [RHEA:17805]
  5'-deoxyadenosine + H2O = 5-deoxy-D-ribose + adenine [RHEA:29859]
